# Protein biosynthesis > organelle machinery > mitochondrial ribosome > large ribosomal subunit proteome > component mtRPL1

Organism: Zoysia japonica ssp. nagirizaki
Source: MapMan bin assignment (PLAZA 5.0)

Genes assigned to this bin (1):
- Zjn_sc00018.1.g00210.1.sm.mkhc

Identifier: 17.7.1.1.1
Parent bin: Protein biosynthesis > organelle machinery > mitochondrial ribosome > large ribosomal subunit proteome
